A KEGG organism pathway
Organism: Polistes fuscatus (common paper wasp) (Eukaryotes > Animals > Insects > Hymenoptera)
Genes are placed on KEGG's reference pathway by orthology. The organism may not use every step.

[Reaction sequence 1]
1) Propanoyl-CoA <=> Propenoyl-CoA. Electron-transferring flavoprotein + Propanoyl-CoA <=> Reduced electron-transferring flavoprotein + Propenoyl-CoA (R04432, EC 1.3.8.1). Catalysed by butyryl-CoA dehydrogenase: Arc42 (122523895).
2) Propenoyl-CoA <=> 3-Hydroxypropionyl-CoA. 3-Hydroxypropionyl-CoA <=> Propenoyl-CoA + H2O (R03045, EC 4.2.1.17). Catalysed by enoyl-CoA hydratase: Echs1 (122526013); enoyl-CoA hydratase / long-chain 3-hydroxyacyl-CoA dehydrogenase: Mtpalpha (122516683).
3) 3-Hydroxypropionyl-CoA => 3-Hydroxypropanoate. 3-Hydroxypropanoate + CoA <=> 3-Hydroxypropionyl-CoA + H2O (R03158, EC 3.1.2.4). Catalysed by 3-hydroxyisobutyryl-CoA hydrolase: 122514036, 122514481.
4) 3-Hydroxypropanoate <=> 3-Oxopropanoate. 3-Hydroxypropanoate + NAD+ <=> 3-Oxopropanoate + NADH + H+ (R01608, EC 1.1.1.59). Catalysed by 3-hydroxyisobutyrate/3-hydroxypropionate dehydrogenase: 122525031.
5) 3-Oxopropanoate => Acetyl-CoA. 3-Oxopropanoate + CoA + NAD+ <=> Acetyl-CoA + CO2 + NADH + H+ (R00705, EC 1.2.1.18, 1.2.1.27). Catalysed by malonate-semialdehyde dehydrogenase (acetylating) / methylmalonate-semialdehyde dehydrogenase: 122520052. Alternatively: 3-Oxopropanoate + CoA + NADP+ <=> Acetyl-CoA + CO2 + NADPH + H+ (R00706, EC 1.2.1.18). Catalysed by malonate-semialdehyde dehydrogenase (acetylating) / methylmalonate-semialdehyde dehydrogenase: 122520052.

[Further reactions]
* Propanoyl-CoA <=> Propionyladenylate. Propionyladenylate + CoA <=> AMP + Propanoyl-CoA (R00926, EC 6.2.1.1, 6.2.1.17). Catalysed by acetyl-CoA synthetase: AcCoAS (122524148); propionyl-CoA synthetase: 122513382.
* Propionyladenylate <=> Propanoate. ATP + Propanoate <=> Diphosphate + Propionyladenylate (R01354, EC 6.2.1.1, 6.2.1.17). Catalysed by acetyl-CoA synthetase: AcCoAS; propionyl-CoA synthetase: 122513382.
* Thiamin diphosphate + 2-Oxobutanoate => 2-(alpha-Hydroxypropyl)thiamine diphosphate. 2-Oxobutanoate + Thiamin diphosphate <=> 2-(alpha-Hydroxypropyl)thiamine diphosphate + CO2 (R10996, EC 1.2.4.4). Catalysed by 2-oxoisovalerate dehydrogenase E1 component subunit alpha: BckdhA (122517662); 2-oxoisovalerate dehydrogenase E1 component subunit beta: BckdhB (122522480).
* 2-(alpha-Hydroxypropyl)thiamine diphosphate + Enzyme N6-(lipoyl)lysine <=> Enzyme N6-(S-propyldihydrolipoyl)lysine + Thiamin diphosphate (R10997, EC 1.2.4.4). Catalysed by 2-oxoisovalerate dehydrogenase E1 component subunit alpha: BckdhA; 2-oxoisovalerate dehydrogenase E1 component subunit beta: BckdhB.
* Enzyme N6-(S-propyldihydrolipoyl)lysine => Enzyme N6-(dihydrolipoyl)lysine + Propanoyl-CoA. Propanoyl-CoA + Enzyme N6-(dihydrolipoyl)lysine <=> CoA + Enzyme N6-(S-propyldihydrolipoyl)lysine (R10998, EC 2.3.1.168). Catalysed by 2-oxoisovalerate dehydrogenase E2 component (dihydrolipoyl transacylase): Dbct (122513703).
* Enzyme N6-(dihydrolipoyl)lysine => Enzyme N6-(lipoyl)lysine. Enzyme N6-(dihydrolipoyl)lysine + NAD+ <=> Enzyme N6-(lipoyl)lysine + NADH + H+ (R07618, EC 1.8.1.4). Catalysed by dihydrolipoyl dehydrogenase: 122515490.
* beta-Alanine <=> 3-Oxopropanoate. beta-Alanine + 2-Oxoglutarate <=> 3-Oxopropanoate + L-Glutamate (R00908, EC 2.6.1.19). Catalysed by 4-aminobutyrate aminotransferase / (S)-3-amino-2-methylpropionate transaminase: Gabat (122526063).
* Acetyl-CoA => Malonyl-CoA. ATP + Acetyl-CoA + HCO3- <=> ADP + Orthophosphate + Malonyl-CoA (R00742, EC 6.4.1.2). Catalysed by acetyl-CoA carboxylase / biotin carboxylase 1: ACC (122524203).
* Malonyl-CoA => Acetyl-CoA. Malonyl-CoA <=> Acetyl-CoA + CO2 (R00233, EC 4.1.1.9). Catalysed by malonyl-CoA decarboxylase: 122515970.
* (S)-Methylmalonate semialdehyde => Propanoyl-CoA. (S)-Methylmalonate semialdehyde + CoA + NAD+ <=> Propanoyl-CoA + CO2 + NADH + H+ (R00935, EC 1.2.1.27). Catalysed by malonate-semialdehyde dehydrogenase (acetylating) / methylmalonate-semialdehyde dehydrogenase: 122520052.
* Succinate <=> Succinyl-CoA. GTP + Succinate + CoA <=> GDP + Orthophosphate + Succinyl-CoA (R00432, EC 6.2.1.4). Catalysed by succinyl-CoA synthetase alpha subunit: Scsalpha1 (122525979); succinyl-CoA synthetase beta subunit: ScsbetaG (122516827).
* 2-Hydroxybutanoic acid <=> 2-Oxobutanoate. 2-Hydroxybutanoic acid + NAD+ <=> 2-Oxobutanoate + NADH + H+ (R01000, EC 1.1.1.27). Catalysed by L-lactate dehydrogenase: 122515492, 122515585, 122523276, 122523412.

[Other genes on the map]
* 122513710: probable peroxisomal acyl-coenzyme
* 122516657: peroxisomal acyl-coenzyme

The pathway described above: Propanoate metabolism - Polistes fuscatus (common paper wasp)
KEGG pathway pfuc00640
Class: Metabolism > Carbohydrate metabolism

[Modules complete in this genome]
* Malonate semialdehyde pathway, propanoyl-CoA => acetyl-CoA (M00013)
